Organism: Pan troglodytes

Receptors in cell-cell communication lists:
1. ITGAL: listed by ConnectomeDB2025; inferred from the human pair; PMID 19008446
2. ITGAV: listed by ConnectomeDB2025; inferred from the human pair; PMID 10196194, 28846069
3. ITGB2: listed by ConnectomeDB2025; inferred from the human pair; PMID 22447028
4. ITGB3: listed by ConnectomeDB2025; inferred from the human pair; PMID 10196194, 28846069

Ligand: EDIL3